A KEGG organism pathway
Organism: Tachyglossus aculeatus (Australian echidna) (Eukaryotes > Animals > Mammals > Monotremata)
The steps and any description are KEGG's general ones. This genome's genes are matched to them by orthology.
Only part of this genome's gene assignments is listed here.

Genes:
ADA (119931670): adenosine deaminase [K01488; EC 3.5.4.4]
CD40 (119931742): tumor necrosis factor receptor superfamily member 5 [K03160]
CD40LG (119930137): tumor necrosis factor ligand superfamily member 5 [K03161]
UNG (119942029): uracil-DNA glycosylase [K03648; EC 3.2.2.27]
IL2RG (119929845): interleukin 2 receptor gamma [K05070]
IL7R (119925855): interleukin 7 receptor [K05072]
TNFRSF13B (119942694): tumor necrosis factor receptor superfamily member 13B [K05150]
TNFRSF13C (119936628): tumor necrosis factor receptor superfamily member 13C [K05151]
TAP1 (119922275): ATP-binding cassette, subfamily B (MDR/TAP), member 2 [K05653; EC 7.4.2.14]
TAP2 (119922257): ATP-binding cassette, subfamily B (MDR/TAP), member 3 [K05654; EC 7.4.2.14]
LCK (119938126): lymphocyte cell-specific protein tyrosine kinase [K05856; EC 2.7.10.2]
CD3D (119935108): T-cell surface glycoprotein CD3 delta chain [K06450]
CD3E (119934657): T-cell surface glycoprotein CD3 epsilon chain [K06451]
CD4 (119946630): T-cell surface glycoprotein CD4 [K06454]
CD8A (119933019): T-cell surface glycoprotein CD8 alpha chain [K06458]
119933020: T-cell surface glycoprotein CD8 beta chain-like isoform X1 [K06459]
CD19 (119942788): B-lymphocyte antigen CD19 [K06465]
PTPRC (119926908): receptor-type tyrosine-protein phosphatase C [K06478; EC 3.1.3.48]
CD79A (119946115): CD79A antigen [K06506]
119936578: immunoglobulin gamma-1 heavy chain-like [K06856]
119950161: uncharacterized protein LOC119950161 [K06856]
IKBKG (119930088): inhibitor of nuclear factor kappa-B kinase subunit gamma [K07210]
119950537: tyrosine-protein kinase ZAP-70 [K07360; EC 2.7.10.2]
BTK (119929721): Bruton agammaglobulinemia tyrosine kinase [K07370; EC 2.7.10.2]
BLNK (119925873): B-cell linker protein [K07371]
CIITA (119942448): MHC class II transactivator [K08060; EC 2.7.11.1]
RFX5 (119947107): regulatory factor X 5 [K08061]
RFXANK (119950038): regulatory factor X-associated ankyrin-containing protein [K08062]
AIRE (119930467): autoimmune regulator [K10603]
RAG1 (119943556): V(D)J recombination-activating protein 1 [K10628; EC 2.3.2.27]
DCLRE1C (119921070): DNA cross-link repair 1C protein [K10887; EC 3.1.-.-]
RAG2 (119943965): recombination-activating protein 2 [K10988]
AICDA (119946457): activation-induced cytidine deaminase [K10989; EC 3.5.4.38]
JAK3 (119950342): Janus kinase 3 [K11218; EC 2.7.10.2]
ORAI1 (119942380): calcium release-activated calcium channel protein 1 [K16056]

The pathway described above: Primary immunodeficiency - Tachyglossus aculeatus (Australian echidna)
KEGG pathway tacu05340
Class: Human Diseases > Immune disease
